Organism: Actinoalloteichus hoggarensis. Proteins placed by automatic annotation (unreviewed entries).

Member: cytochrome-c oxidase (EC 7.1.1.9). Genes: ctaD (AHOG_05880, A0A221VZ85)
  4 Fe(II)-[cytochrome c] + O2 + 8 H(+)(in) = 4 Fe(III)-[cytochrome c] + 2 H2O + 4 H(+)(out) [RHEA:11436]

Pathway: oxidative phosphorylation (energy metabolism) in Actinoalloteichus hoggarensis.
